Organism: Zoysia japonica ssp. nagirizaki
Source: MapMan bin assignment (PLAZA 5.0)

Cryptochrome-mediated photoperception (22):
Zjn_sc00003.1.g07490.1.sm.mk, Zjn_sc00006.1.g03940.1.am.mk, Zjn_sc00006.1.g05990.1.am.mk, Zjn_sc00007.1.g07490.1.sm.mk, Zjn_sc00008.1.g03320.1.sm.mkhc, Zjn_sc00008.1.g08260.1.sm.mk, Zjn_sc00008.1.g08830.1.sm.mkhc, Zjn_sc00009.1.g02960.1.sm.mkhc, Zjn_sc00013.1.g03140.1.am.mkhc, Zjn_sc00014.1.g02900.1.am.mkhc, Zjn_sc00015.1.g06230.1.sm.mk, Zjn_sc00015.1.g06810.1.am.mkhc, Zjn_sc00017.1.g02590.1.sm.mkhc, Zjn_sc00017.1.g04040.1.sm.mk, Zjn_sc00018.1.g01220.1.sm.mkhc, Zjn_sc00020.1.g00400.1.sm.mkhc, Zjn_sc00020.1.g01850.1.am.mk, Zjn_sc00022.1.g03930.1.sm.mk, Zjn_sc00058.1.g01170.1.sm.mkhc, Zjn_sc00058.1.g03370.1.am.mk, Zjn_sc00061.1.g01420.1.am.mk, Zjn_sc00106.1.g00430.1.am.mk

Phototropin-mediated photoperception (8):
Zjn_sc00003.1.g10840.1.am.mk, Zjn_sc00002.1.g12820.1.am.mk, Zjn_sc00100.1.g00620.1.am.mk, Zjn_sc00006.1.g07040.1.sm.mk, Zjn_sc00026.1.g02960.1.sm.mk, Zjn_sc00028.1.g04570.1.sm.mkhc, Zjn_sc00016.1.g01970.1.am.mk, Zjn_sc00033.1.g01830.1.am.mk

Zeitlupe-mediated photoperception (2):
Zjn_sc00011.1.g06440.1.sm.mkhc Zjn_sc00094.1.g00930.1.sm.mk

PLP-mediated photoperception (1):
Zjn_sc00011.1.g06780.1.sm.mkhc

MapMan bin: External stimuli response > light > UV-A/blue light
Identifier: 26.1.2
Parent bin: External stimuli response > light
Child terms with annotated genes: External stimuli response > light > UV-A/blue light > cryptochrome-mediated photoperception (22); External stimuli response > light > UV-A/blue light > phototropin-mediated photoperception (8); External stimuli response > light > UV-A/blue light > zeitlupe-mediated photoperception (2); External stimuli response > light > UV-A/blue light > PLP-mediated photoperception (1)
